Organism: Stenotrophomonas terrae. Proteins placed by automatic annotation (unreviewed entries).

Sub-pathway: (4-hydroxyphenyl)pyruvate from prephenate (NAD(+) route)
Step 1 of 1: prephenate dehydrogenase (EC 1.3.1.12). Genes: ABB27_10055 (A0A0R0CPL3)
  prephenate + NAD(+) = 3-(4-hydroxyphenyl)pyruvate + CO2 + NADH [RHEA:13869]

Pathway: L-tyrosine biosynthesis (amino-acid biosynthesis) in Stenotrophomonas terrae.
